Organism: Dehalobacter CF, genome GCF_000305815.1 (Clostridia); 2 of 6 orthologous groups of one pathway present.

- PpsA, Phosphoenolpyruvate synthase/pyruvate phosphate dikinase (COG0574; EC 2.7.9.1;EC 2.7.9.2): DCF50_RS08075 (WP_015043704.1, 868 aa), DCF50_RS12535 (WP_015044574.1, 887 aa)
  pyruvate + phosphate + ATP = phosphoenolpyruvate + AMP + diphosphate + H(+); pyruvate + ATP + H2O = phosphoenolpyruvate + AMP + phosphate + 2 H(+)
- SuhB, Archaeal fructose-1,6-bisphosphatase (COG0483; EC 3.1.3.11): DCF50_RS05265 (WP_015043082.1, 265 aa)
  beta-D-fructose 1,6-bisphosphate + H2O = beta-D-fructose 6-phosphate + phosphate
Not found in this genome: PckA (COG1866), PckG (COG1274), Fbp (COG0158), FbpC (COG3855)

Pathway or system: Gluconeogenesis.
